PH01000044G0380 targets
Phyllostachys heterocycla, PlantRegMap

Method: promoter motif matches that lie in conserved elements or pass the FunTFBS conservation filter

Targets with a functional binding site (FunTFBS) (4):
PH01002263G0240, PH01005048G0020, PH01001772G0400, PH01001991G0380

Targets with a motif in a conserved element (24):
PH01001195G0330, PH01001576G0270, PH01000348G0270, PH01000290G0170, PH01000363G0270, PH01001214G0570, PH01000007G1750, PH01001120G0370, PH01001115G0700, PH01000182G0930, PH01002226G0310, PH01000047G0020, PH01003003G0230, PH01002105G0190, PH01000130G0110, PH01001845G0150, PH01000064G1730, PH01000466G0160, PH01001743G0130, PH01001280G0420, PH01000016G0830, PH01000823G0440, PH01000648G0610, PH01001382G0320
